Organism: Carica papaya
Source: MapMan bin assignment (PLAZA 5.0)

Genes assigned to this bin (1):
- Cpa.g.sc139.45

MapMan bin: Amino acid metabolism > biosynthesis > glutamate family > histidine > bifunctional phosphoribosyl-ATP diphosphatase and phosphoribosyl-AMP cyclohydrolase
Identifier: 4.1.1.2.3
Parent bin: Amino acid metabolism > biosynthesis > glutamate family > histidine
